Valine, leucine and isoleucine degradation - Astyanax mexicanus (Mexican tetra)
KEGG pathway amex00280
Organism: Astyanax mexicanus (Mexican tetra) (Eukaryotes > Animals > Fishes > Characiformes)
The steps and any description are KEGG's general ones. This genome's genes are matched to them by orthology.
Class: Metabolism > Amino acid metabolism

Leucine degradation, leucine => acetoacetate + acetyl-CoA (module M00036, complete in this genome)
1) L-Leucine <=> 4-Methyl-2-oxopentanoate. L-Leucine + 2-Oxoglutarate <=> 4-Methyl-2-oxopentanoate + L-Glutamate (R01090, EC 2.6.1.42). Catalysed by branched-chain amino acid aminotransferase: bcat2 (111193094), bcat1 (103039877).
2) 4-Methyl-2-oxopentanoate + Enzyme N6-(lipoyl)lysine => [Dihydrolipoyllysine-residue (2-methylpropanoyl)transferase] S-(3-methylbutanoyl)dihydrolipoyllysine. 4-Methyl-2-oxopentanoate + Thiamin diphosphate <=> 3-Methyl-1-hydroxybutyl-ThPP + CO2 (R07601, EC 1.2.4.4). Catalysed by 2-oxoisovalerate dehydrogenase E1 component subunit alpha: bckdha (103041479); 2-oxoisovalerate dehydrogenase E1 component subunit beta: bckdhb (103035891). Then: 3-Methyl-1-hydroxybutyl-ThPP + Enzyme N6-(lipoyl)lysine <=> [Dihydrolipoyllysine-residue (2-methylpropanoyl)transferase] S-(3-methylbutanoyl)dihydrolipoyllysine + Thiamin diphosphate (R07602, EC 1.2.4.4). Catalysed by 2-oxoisovalerate dehydrogenase E1 component subunit alpha: bckdha; 2-oxoisovalerate dehydrogenase E1 component subunit beta: bckdhb.
3) [Dihydrolipoyllysine-residue (2-methylpropanoyl)transferase] S-(3-methylbutanoyl)dihydrolipoyllysine => 3-Methylbutanoyl-CoA + Enzyme N6-(dihydrolipoyl)lysine. 3-Methylbutanoyl-CoA + Enzyme N6-(dihydrolipoyl)lysine <=> CoA + [Dihydrolipoyllysine-residue (2-methylpropanoyl)transferase] S-(3-methylbutanoyl)dihydrolipoyllysine (R04097, EC 2.3.1.168). Catalysed by 2-oxoisovalerate dehydrogenase E2 component (dihydrolipoyl transacylase): 103035953, dbt (103036231).
4) Enzyme N6-(dihydrolipoyl)lysine => Enzyme N6-(lipoyl)lysine. Enzyme N6-(dihydrolipoyl)lysine + NAD+ <=> Enzyme N6-(lipoyl)lysine + NADH + H+ (R07618, EC 1.8.1.4). Catalysed by dihydrolipoyl dehydrogenase: dldh (103031703).
5) From the product of step 3: 3-Methylbutanoyl-CoA => 3-Methylcrotonyl-CoA. 3-Methylbutanoyl-CoA + FAD <=> 3-Methylcrotonyl-CoA + FADH2 (R04095, EC 1.3.8.4, 1.3.8.7). Catalysed by acyl-CoA dehydrogenase: acadm (103046142); isovaleryl-CoA dehydrogenase: ivd (103032789).
6) 3-Methylcrotonyl-CoA => 3-Methylglutaconyl-CoA. ATP + 3-Methylcrotonyl-CoA + HCO3- <=> ADP + Orthophosphate + 3-Methylglutaconyl-CoA (R04138, EC 6.4.1.4). Catalysed by 3-methylcrotonyl-CoA carboxylase alpha subunit: mccc1 (103043051); 3-methylcrotonyl-CoA carboxylase beta subunit: mccc2 (103023758), si:ch211-198n5.11 (103025499), 125806041.
7) 3-Methylglutaconyl-CoA <=> (S)-3-Hydroxy-3-methylglutaryl-CoA. (S)-3-Hydroxy-3-methylglutaryl-CoA <=> 3-Methylglutaconyl-CoA + H2O (R02085, EC 4.2.1.18). Catalysed by methylglutaconyl-CoA hydratase: auh (103032386).
8) (S)-3-Hydroxy-3-methylglutaryl-CoA => Acetoacetate. (S)-3-Hydroxy-3-methylglutaryl-CoA <=> Acetyl-CoA + Acetoacetate (R01360, EC 4.1.3.4). Catalysed by hydroxymethylglutaryl-CoA lyase: hmgcl (103021565), hmgcll1 (103036424).

Propanoyl-CoA metabolism, propanoyl-CoA => succinyl-CoA (module M00741, complete in this genome)
1) Propanoyl-CoA => (S)-Methylmalonyl-CoA. ATP + Propanoyl-CoA + HCO3- <=> ADP + Orthophosphate + (S)-Methylmalonyl-CoA (R01859, EC 6.4.1.3). Catalysed by propionyl-CoA carboxylase alpha subunit: pcca (103033172); propionyl-CoA carboxylase beta subunit: pccb (103029063).
2) (S)-Methylmalonyl-CoA <=> (R)-Methylmalonyl-CoA. (R)-Methylmalonyl-CoA <=> (S)-Methylmalonyl-CoA (R02765, EC 5.1.99.1). Catalysed by methylmalonyl-CoA/ethylmalonyl-CoA epimerase: mcee (103042912).
3) (R)-Methylmalonyl-CoA <=> Succinyl-CoA (R00833, EC 5.4.99.2). Catalysed by methylmalonyl-CoA mutase: mmut (103027932).

Further reactions
- 3-Methyl-2-oxobutanoic acid + Thiamin diphosphate => 2-Methyl-1-hydroxypropyl-ThPP. 3-Methyl-2-oxobutanoic acid + Thiamin diphosphate <=> 2-Methyl-1-hydroxypropyl-ThPP + CO2 (R07599, EC 1.2.4.4). Catalysed by 2-oxoisovalerate dehydrogenase E1 component subunit alpha: bckdha; 2-oxoisovalerate dehydrogenase E1 component subunit beta: bckdhb.
- 2-Methyl-1-hydroxypropyl-ThPP + Enzyme N6-(lipoyl)lysine <=> [Dihydrolipoyllysine-residue (2-methylpropanoyl)transferase] S-(2-methylpropanoyl)dihydrolipoyllysine + Thiamin diphosphate (R07600, EC 1.2.4.4). Catalysed by 2-oxoisovalerate dehydrogenase E1 component subunit alpha: bckdha; 2-oxoisovalerate dehydrogenase E1 component subunit beta: bckdhb.
- (S)-3-Methyl-2-oxopentanoic acid + Thiamin diphosphate => 2-Methyl-1-hydroxybutyl-ThPP. (S)-3-Methyl-2-oxopentanoic acid + Thiamin diphosphate <=> 2-Methyl-1-hydroxybutyl-ThPP + CO2 (R07603, EC 1.2.4.4). Catalysed by 2-oxoisovalerate dehydrogenase E1 component subunit alpha: bckdha; 2-oxoisovalerate dehydrogenase E1 component subunit beta: bckdhb.
- Enzyme N6-(lipoyl)lysine + 2-Methyl-1-hydroxybutyl-ThPP => [Dihydrolipoyllysine-residue (2-methylpropanoyl)transferase] S-(2-methylbutanoyl)dihydrolipoyllysine + Thiamin diphosphate. 2-Methyl-1-hydroxybutyl-ThPP + Enzyme N6-(lipoyl)lysine <=> [Dihydrolipoyllysine-residue (2-methylpropanoyl)transferase] S-(2-methylbutanoyl)dihydrolipoyllysine + Thiamin diphosphate (R07604, EC 1.2.4.4). Catalysed by 2-oxoisovalerate dehydrogenase E1 component subunit alpha: bckdha; 2-oxoisovalerate dehydrogenase E1 component subunit beta: bckdhb.
- [Dihydrolipoyllysine-residue (2-methylpropanoyl)transferase] S-(2-methylbutanoyl)dihydrolipoyllysine => (S)-2-Methylbutanoyl-CoA + Enzyme N6-(dihydrolipoyl)lysine. (S)-2-Methylbutanoyl-CoA + Enzyme N6-(dihydrolipoyl)lysine <=> CoA + [Dihydrolipoyllysine-residue (2-methylpropanoyl)transferase] S-(2-methylbutanoyl)dihydrolipoyllysine (R03174, EC 2.3.1.168). Catalysed by 2-oxoisovalerate dehydrogenase E2 component (dihydrolipoyl transacylase): 103035953, dbt.
- (S)-2-Methylbutanoyl-CoA => 2-Methylbut-2-enoyl-CoA. (S)-2-Methylbutanoyl-CoA + Acceptor <=> 2-Methylbut-2-enoyl-CoA + Reduced acceptor (R03172, EC 1.3.8.1, 1.3.8.5, 1.3.8.7). Catalysed by butyryl-CoA dehydrogenase: acads (111190888); acyl-CoA dehydrogenase: acadm; short-chain 2-methylacyl-CoA dehydrogenase: acadsb (103042655).
- 2-Methylbut-2-enoyl-CoA => (2S,3S)-3-Hydroxy-2-methylbutanoyl-CoA. (2S,3S)-3-Hydroxy-2-methylbutanoyl-CoA <=> 2-Methylbut-2-enoyl-CoA + H2O (R04204, EC 4.2.1.17). Catalysed by enoyl-CoA hydratase: echs1 (103039905); enoyl-CoA hydratase / 3-hydroxyacyl-CoA dehydrogenase / 3,2-trans-enoyl-CoA isomerase: ehhadh (103032907); enoyl-CoA hydratase / long-chain 3-hydroxyacyl-CoA dehydrogenase: hadhaa (103046024), hadhab (103035446).
- (2S,3S)-3-Hydroxy-2-methylbutanoyl-CoA <=> 2-Methylacetoacetyl-CoA. (2S,3S)-3-Hydroxy-2-methylbutanoyl-CoA + NAD+ <=> 2-Methylacetoacetyl-CoA + NADH + H+ (R04203, EC 1.1.1.178, 1.1.1.35). Catalysed by 3-hydroxyacyl-CoA dehydrogenase: hadh (103033308); enoyl-CoA hydratase / 3-hydroxyacyl-CoA dehydrogenase / 3,2-trans-enoyl-CoA isomerase: ehhadh; 3-hydroxyacyl-CoA dehydrogenase / 3-hydroxy-2-methylbutyryl-CoA dehydrogenase: hsd17b10 (103024621).
- 2-Methylacetoacetyl-CoA => Propanoyl-CoA + Acetyl-CoA. Propanoyl-CoA + Acetyl-CoA <=> CoA + 2-Methylacetoacetyl-CoA (R00927, EC 2.3.1.16). Catalysed by acetyl-CoA acyltransferase 2: acaa2 (103039096); acetyl-CoA acyltransferase: hadhb (103046325); acetyl-CoA acyltransferase 1: acaa1 (103044652).
- Acetyl-CoA <=> Acetoacetyl-CoA. 2 Acetyl-CoA <=> CoA + Acetoacetyl-CoA (R00238, EC 2.3.1.16, 2.3.1.9). Catalysed by acetyl-CoA C-acetyltransferase: acat1 (103040735), acat2 (103038320); acetyl-CoA acyltransferase 2: acaa2; acetyl-CoA acyltransferase: hadhb; acetyl-CoA acyltransferase 1: acaa1.
- Acetyl-CoA + Acetoacetyl-CoA => (S)-3-Hydroxy-3-methylglutaryl-CoA. (S)-3-Hydroxy-3-methylglutaryl-CoA + CoA <=> Acetyl-CoA + H2O + Acetoacetyl-CoA (R01978, EC 2.3.3.10). Catalysed by hydroxymethylglutaryl-CoA synthase: hmgcs1 (103042817).
- [Dihydrolipoyllysine-residue (2-methylpropanoyl)transferase] S-(2-methylpropanoyl)dihydrolipoyllysine => 2-Methylpropanoyl-CoA + Enzyme N6-(dihydrolipoyl)lysine. 2-Methylpropanoyl-CoA + Enzyme N6-(dihydrolipoyl)lysine <=> CoA + [Dihydrolipoyllysine-residue (2-methylpropanoyl)transferase] S-(2-methylpropanoyl)dihydrolipoyllysine (R02662, EC 2.3.1.168). Catalysed by 2-oxoisovalerate dehydrogenase E2 component (dihydrolipoyl transacylase): 103035953, dbt.
- 2-Methylpropanoyl-CoA => 2-Methylprop-2-enoyl-CoA. 2-Methylpropanoyl-CoA + Acceptor <=> 2-Methylprop-2-enoyl-CoA + Reduced acceptor (R02661, EC 1.3.8.1, 1.3.8.5, 1.3.8.7, 1.3.99.-). Catalysed by butyryl-CoA dehydrogenase: acads; acyl-CoA dehydrogenase: acadm; short-chain 2-methylacyl-CoA dehydrogenase: acadsb; isobutyryl-CoA dehydrogenase: acad8 (103025351).
- 2-Methylprop-2-enoyl-CoA => (S)-3-Hydroxyisobutyryl-CoA. 2-Methylprop-2-enoyl-CoA + H2O <=> (S)-3-Hydroxyisobutyryl-CoA (R04224, EC 4.2.1.17). Catalysed by enoyl-CoA hydratase: echs1; enoyl-CoA hydratase / 3-hydroxyacyl-CoA dehydrogenase / 3,2-trans-enoyl-CoA isomerase: ehhadh; enoyl-CoA hydratase / long-chain 3-hydroxyacyl-CoA dehydrogenase: hadhaa, hadhab.
- (S)-3-Hydroxyisobutyryl-CoA => (S)-3-Hydroxyisobutyrate. (S)-3-Hydroxyisobutyryl-CoA + H2O <=> CoA + (S)-3-Hydroxyisobutyrate (R05064, EC 3.1.2.4). Catalysed by 3-hydroxyisobutyryl-CoA hydrolase: hibch (103032275).
- (S)-3-Hydroxyisobutyrate <=> (S)-Methylmalonate semialdehyde. (S)-3-Hydroxyisobutyrate + NAD+ <=> (S)-Methylmalonate semialdehyde + NADH + H+ (R05066, EC 1.1.1.31). Catalysed by 3-hydroxyisobutyrate dehydrogenase: hibadha (103029463).
- (S)-Methylmalonate semialdehyde => Methylmalonate. (S)-Methylmalonate semialdehyde + NAD+ + H2O <=> Methylmalonate + NADH + H+ (R03869, EC 1.2.1.3). Catalysed by aldehyde dehydrogenase (NAD+): aldh3a2a (103026903), aldh3a1 (103027191), aldh3a2b (103043579), aldh16a1 (103029711), 103036383; aldehyde dehydrogenase family 9 member A1: aldh9a1b (103023076), aldh9a1a.1 (125806057); aldehyde dehydrogenase family 7 member A1: aldh7a1 (103034062).
- Methylmalonate => (R)-Methylmalonyl-CoA. Methylmalonate + CoA + ATP <=> (R)-Methylmalonyl-CoA + AMP + Diphosphate (R03383, EC 6.2.1.-). Catalysed by malonyl-CoA/methylmalonyl-CoA synthetase: acsf3 (103034152).
- (S)-Methylmalonate semialdehyde => Methylmalonate. Methylmalonate + Hydrogen peroxide <=> (S)-Methylmalonate semialdehyde + Oxygen + H2O (R03871, EC 1.2.3.1). Catalysed by aldehyde oxidase: aox6 (103035279), aox5 (103034951).
- 3-Methylcrotonyl-CoA <=> 3-Hydroxyisovaleryl-CoA. 3-Hydroxyisovaleryl-CoA <=> 3-Methylcrotonyl-CoA + H2O (R04137, EC 4.2.1.17). Catalysed by enoyl-CoA hydratase: echs1; enoyl-CoA hydratase / 3-hydroxyacyl-CoA dehydrogenase / 3,2-trans-enoyl-CoA isomerase: ehhadh; enoyl-CoA hydratase / long-chain 3-hydroxyacyl-CoA dehydrogenase: hadhaa, hadhab.
- Acetoacetate <=> Acetoacetyl-CoA. Succinyl-CoA + Acetoacetate <=> Succinate + Acetoacetyl-CoA (R00410, EC 2.8.3.5). Catalysed by 3-oxoacid CoA-transferase: oxct1a (103039388), 103028178.
- Acetoacetate => Acetoacetyl-CoA. ATP + Acetoacetate + CoA <=> AMP + Diphosphate + Acetoacetyl-CoA (R01357, EC 6.2.1.16). Catalysed by acetoacetyl-CoA synthetase: aacs (103046184).
- L-Valine <=> 3-Methyl-2-oxobutanoic acid. L-Valine + 2-Oxoglutarate <=> 3-Methyl-2-oxobutanoic acid + L-Glutamate (R01214, EC 2.6.1.42). Catalysed by branched-chain amino acid aminotransferase: bcat2, bcat1.
- (R)-3-Amino-2-methylpropanoate <=> 2-Methyl-3-oxopropanoate. (R)-3-Amino-2-methylpropanoate + Pyruvate <=> 2-Methyl-3-oxopropanoate + L-Alanine (R02050, EC 2.6.1.40). Catalysed by alanine-glyoxylate transaminase / (R)-3-amino-2-methylpropionate-pyruvate transaminase: agxt2 (103047265).
- L-Isoleucine => (S)-3-Methyl-2-oxopentanoic acid. L-Isoleucine + H2O + Oxygen <=> (S)-3-Methyl-2-oxopentanoic acid + Ammonia + Hydrogen peroxide (R02197, EC 1.4.3.2). Catalysed by L-amino-acid oxidase: 103030984, 103034230.
- L-Isoleucine <=> (S)-3-Methyl-2-oxopentanoic acid. L-Isoleucine + 2-Oxoglutarate <=> (S)-3-Methyl-2-oxopentanoic acid + L-Glutamate (R02199, EC 2.6.1.42). Catalysed by branched-chain amino acid aminotransferase: bcat2, bcat1.
- L-3-Aminoisobutanoate <=> (S)-Methylmalonate semialdehyde. L-3-Aminoisobutanoate + 2-Oxoglutarate <=> (S)-Methylmalonate semialdehyde + L-Glutamate (R04188, EC 2.6.1.22). Catalysed by 4-aminobutyrate aminotransferase / (S)-3-amino-2-methylpropionate transaminase: abat (103041441).

Compounds on the reference map, across all species
Acetyl-CoA; Thiamin diphosphate; Succinyl-CoA; Propanoyl-CoA; L-Leucine; 3-Methyl-2-oxobutanoic acid; Acetoacetate; L-Valine; 4-Methyl-2-oxopentanoate; Acetoacetyl-CoA; 2-Methyl-3-oxopropanoate; (S)-3-Hydroxy-3-methylglutaryl-CoA; L-Isoleucine; 2-Methylpropanoyl-CoA; (S)-3-Methyl-2-oxopentanoic acid; (S)-Methylmalonyl-CoA; (R)-3-Amino-2-methylpropanoate; (R)-Methylmalonyl-CoA; Methylmalonate; 3-Methylbutanoyl-CoA; 3-Methylcrotonyl-CoA; 3-Methylglutaconyl-CoA; L-3-Aminoisobutanoate; 2-Methylacetoacetyl-CoA; 2-Methylbut-2-enoyl-CoA; 2-Methylprop-2-enoyl-CoA; (2S,3S)-3-Hydroxy-2-methylbutanoyl-CoA; Branched chain fatty acid; 3-Hydroxyisovaleryl-CoA; (S)-3-Hydroxyisobutyryl-CoA; (S)-3-Hydroxyisobutyrate; (S)-Methylmalonate semialdehyde; Enzyme N6-(lipoyl)lysine; Enzyme N6-(dihydrolipoyl)lysine; 3-Methyl-1-hydroxybutyl-ThPP; [Dihydrolipoyllysine-residue (2-methylpropanoyl)transferase] S-(3-methylbutanoyl)dihydrolipoyllysine; 2-Methyl-1-hydroxypropyl-ThPP; [Dihydrolipoyllysine-residue (2-methylpropanoyl)transferase] S-(2-methylpropanoyl)dihydrolipoyllysine; 2-Methyl-1-hydroxybutyl-ThPP; [Dihydrolipoyllysine-residue (2-methylpropanoyl)transferase] S-(2-methylbutanoyl)dihydrolipoyllysine; (S)-2-Methylbutanoyl-CoA; 3-Hydroxyisovalerate

Modules complete in this genome
- Leucine degradation, leucine => acetoacetate + acetyl-CoA (M00036)
- Propanoyl-CoA metabolism, propanoyl-CoA => succinyl-CoA (M00741)

Related pathways
- Citrate cycle (TCA cycle); Pyrimidine metabolism; Valine, leucine and isoleucine biosynthesis; Propanoate metabolism; Terpenoid backbone biosynthesis
